Citric Acid Cycle in Pedobacter cryoconitis PAMC 27485
Subsystem of EMBL GEMs Pedobacter cryoconitis PAMC 27485, a genome-scale metabolic model of Pedobacter cryoconitis PAMC 27485. It holds 10 reactions and 12 genes.
The model file names no subsystems; reactions are grouped by the subsystem or pathway that their identifiers have in BiGG, VMH, KEGG or MetaCyc, so a group may be only a fragment of its pathway.

- CoA + S Succinyldihydrolipoamide -> Succinyl-CoA + Dihydrolipoamide in the cytosol. Oxoglutarate dehydrogenase (dihydrolipoamide S-succinyltransferase) (EC 2.3.1.61), encoded by WP_068405836.1.
- ATP + CoA + Succinate <-> ADP + Phosphate + Succinyl-CoA in the cytosol. Succinyl-CoA synthetase (ADP-forming) (EC 6.2.1.5), encoded by WP_068395540.1 and WP_068403412.1.
- Fumarate + H2O <-> L-Malate in the cytosol. Fumarase (EC 4.2.1.2), encoded by WP_068404247.1.
- L-Malate + NAD+ <-> H+ + NADH + Oxaloacetate in the cytosol. Malate dehydrogenase (EC 1.1.1.37), encoded by WP_068403147.1 or WP_068406287.1.
- Acetyl-CoA + H2O + Oxaloacetate -> Citrate + CoA + H+ in the cytosol. Citrate synthase (EC 2.3.3.3), encoded by WP_068398087.1.
- Citrate <-> Isocitrate in the cytosol. Aconitase (EC 4.2.1.3), encoded by WP_068403427.1.
- Isocitrate + NADP+ <-> 2-Oxoglutarate + CO2 + NADPH in the cytosol. Isocitrate dehydrogenase (NADP) (EC 1.1.1.42), encoded by WP_068403325.1.
- 2-Oxoglutarate + CoA + NAD+ -> CO2 + NADH + Succinyl-CoA in the cytosol. 2-Oxogluterate dehydrogenase (EC 2.3.1.61), encoded by WP_068405833.1 and WP_068405836.1 and WP_068405851.1.
- L-Malate + Ubiquinone-8 -> Oxaloacetate + Ubiquinol-8 in the cytosol. Malate dehydrogenase (ubiquinone 8 as acceptor), encoded by WP_068398398.1.
- L-Malate + Menaquinone 8 -> Menaquinol 8 + Oxaloacetate in the cytosol. Malate dehydrogenase (menaquinone 8 as acceptor), encoded by WP_068398398.1.